Organism: Desulfocucumis palustris. Proteins placed by automatic annotation (unreviewed entries).

Sub-pathway: iminoaspartate from L-aspartate (oxidase route)
Step 1 of 1: L-aspartate oxidase (EC 1.4.3.16). Genes: DCCM_0239 (A0A2L2X7J1), DCCM_2983 (A0A2L2XCM9)
  L-aspartate + O2 = iminosuccinate + H2O2 [RHEA:25876]

Sub-pathway: quinolinate from iminoaspartate
Step 1 of 1: quinolinate synthase (EC 2.5.1.72). Genes: nadA (DCCM_0240, A0A2L2X789)
  iminosuccinate + dihydroxyacetone phosphate = quinolinate + phosphate + 2 H2O + H(+) [RHEA:25888]

Sub-pathway: nicotinate D-ribonucleotide from quinolinate
Step 1 of 1: nicotinate-nucleotide diphosphorylase (carboxylating) (EC 2.4.2.19). Genes: DCCM_0238 (A0A2L2X786)
  nicotinate beta-D-ribonucleotide + CO2 + diphosphate = quinolinate + 5-phospho-alpha-D-ribose 1-diphosphate + 2 H(+) [RHEA:12733]

Sub-pathway: deamido-NAD(+) from nicotinate D-ribonucleotide
Step 1 of 1: nicotinate-nucleotide adenylyltransferase (EC 2.7.7.18). Genes: nadD (DCCM_0155, A0A2L2X730)
  nicotinate beta-D-ribonucleotide + ATP + H(+) = deamido-NAD(+) + diphosphate [RHEA:22860]

Sub-pathway: NAD(+) from deamido-NAD(+) (L-Gln route)
Step 1 of 1: NAD(+) synthase (glutamine-hydrolyzing) (EC 6.3.5.1). Genes: DCCM_4715 (A0A2L2XMM0)
  deamido-NAD(+) + L-glutamine + ATP + H2O = L-glutamate + AMP + diphosphate + NAD(+) + H(+) [RHEA:24384]

Pathway: NAD(+) biosynthesis (cofactor biosynthesis) in Desulfocucumis palustris.
